A KEGG organism pathway
Organism: Candidatus Campylobacter infans (Prokaryotes > Bacteria > Campylobacterota > Campylobacter)
Derived from the reference map by orthology, which does not show that the pathway is active here.

Genes:
ddlA (CINF_1369): D-alanine--D-alanine ligase [K01921; EC 6.3.2.4]
alr (CINF_0370): alanine racemase [K01775; EC 5.1.1.1]
murF (CINF_0735): D-alanyl-D-alanine-adding enzyme [K01929; EC 6.3.2.10]
mraY (CINF_0044): phospho-N-acetylmuramoyl-pentapeptide transferase [K01000; EC 2.7.8.13]
murG (CINF_0878): N-acetylglucosaminyl transferase [K02563; EC 2.4.1.227]

Name of this pathway: Vancomycin resistance - Candidatus Campylobacter infans
KEGG pathway cinf01502
Class: Human Diseases > Drug resistance: antimicrobial
